# Photosynthesis > photophosphorylation > linear electron flow > ferredoxin-NADP reductase (FNR) activity > FNR membrane-tethering

Organism: Cyanidioschyzon merolae
Source: MapMan bin assignment (Mercator4 X4, Ensembl Plants 39)

Photosynthesis > photophosphorylation > linear electron flow > ferredoxin-NADP reductase (FNR) activity > FNR membrane-tethering > TIC62 protein (1):
CYME_CMM310C

Identifier: 1.1.5.2.2
Parent bin: Photosynthesis > photophosphorylation > linear electron flow > ferredoxin-NADP reductase (FNR) activity
Child terms with annotated genes: Photosynthesis > photophosphorylation > linear electron flow > ferredoxin-NADP reductase (FNR) activity > FNR membrane-tethering > TIC62 protein (1)
